A KEGG organism pathway
Organism: Azoarcus sp. DD4 (Prokaryotes > Bacteria > Betaproteobacteria > Azoarcus)
Genes are placed on KEGG's reference pathway by orthology. The organism may not use every step.

[Reaction sequence 1]
1. L-Serine => O-Acetyl-L-serine. L-Serine + Acetyl-CoA <=> O-Acetyl-L-serine + CoA (R00586, EC 2.3.1.30). Catalysed by serine O-acetyltransferase: cysE (CJ010_13110), cysE (CJ010_03620), CJ010_11355.
2. O-Acetyl-L-serine + Hydrogen sulfide => L-Cysteine. O-Acetyl-L-serine + Hydrogen sulfide <=> L-Cysteine + Acetate (R00897, EC 2.5.1.47). Catalysed by cysteine synthase: cysK (CJ010_15040).

[Reaction sequence 2]
1. Sulfate <=> Adenylyl sulfate. ATP + Sulfate <=> Diphosphate + Adenylyl sulfate (R00529, EC 2.7.7.4). Catalysed by bifunctional enzyme CysN/CysC: cysC (CJ010_21690); sulfate adenylyltransferase subunit 1: CJ010_02870; sulfate adenylyltransferase subunit 2: CJ010_02875.
2. Adenylyl sulfate => 3'-Phosphoadenylyl sulfate. ATP + Adenylyl sulfate <=> ADP + 3'-Phosphoadenylyl sulfate (R00509, EC 2.7.1.25). Catalysed by bifunctional enzyme CysN/CysC: cysC.
3. 3'-Phosphoadenylyl sulfate => Sulfite. Thioredoxin + 3'-Phosphoadenylyl sulfate <=> Thioredoxin disulfide + Sulfite + Adenosine 3',5'-bisphosphate (R02021, EC 1.8.4.8). Catalysed by phosphoadenosine phosphosulfate reductase: CJ010_02880.
4. Sulfite <=> Hydrogen sulfide. Hydrogen sulfide + 3 NADP+ + 3 H2O <=> Sulfite + 3 NADPH + 3 H+ (R00858, EC 1.8.1.2). Catalysed by sulfite reductase (NADPH) hemoprotein beta-component: CJ010_15420, CJ010_02890.

[Reaction sequence 3 (genes listed for only part of it)]
1. S,S-Dimethyl-beta-propiothetin => 3-(Methylthio)propanoate. Reaction R10333. No gene is listed for this step.
2. 3-(Methylthio)propanoate => 3-(Methylthio)propanoyl-CoA. ATP + 3-(Methylthio)propanoate + CoA <=> AMP + Diphosphate + 3-(Methylthio)propanoyl-CoA (R10820, EC 6.2.1.44). Catalysed by 3-(methylthio)propionyl---CoA ligase: CJ010_11840.
3. 3-(Methylthio)propanoyl-CoA => 3-(Methylthio)acryloyl-CoA. 3-(Methylthio)propanoyl-CoA + Acceptor <=> 3-(Methylthio)acryloyl-CoA + Reduced acceptor (R11130, EC 1.3.99.41). Catalysed by 3-(methylsulfanyl)propanoyl-CoA dehydrogenase: CJ010_15700, CJ010_11875.
4. 3-(Methylthio)acryloyl-CoA => Methanethiol + Acetaldehyde. Reaction R10936. No gene is listed for this step.

[Further reactions]
Thiosulfate => Sulfate. Thiosulfate + 5 H2O + 8 Ferricytochrome c <=> 2 Sulfate + 8 Ferrocytochrome c + 10 H+ (R10151). Catalysed by L-cysteine S-thiosulfotransferase: soxA (CJ010_06875); L-cysteine S-thiosulfotransferase: soxX (CJ010_06880); S-sulfosulfanyl-L-cysteine sulfohydrolase: soxB (CJ010_06885); sulfane dehydrogenase subunit SoxC: soxC (CJ010_06855); sulfur-oxidizing protein SoxY: CJ010_18565, soxY (CJ010_06865); sulfur-oxidizing protein SoxZ: soxZ (CJ010_06870); S-disulfanyl-L-cysteine oxidoreductase SoxD: CJ010_06860.
Hydrogen sulfide => Sulfur. Hydrogen sulfide + 2 Ferricytochrome c <=> Sulfur + 2 Ferrocytochrome c + 2 H+ (R09499, EC 1.8.2.3). Catalysed by sulfide dehydrogenase [flavocytochrome c] flavoprotein chain: CJ010_06845; cytochrome subunit of sulfide dehydrogenase: CJ010_06850.
Sulfate <=> Adenylyl sulfate. ADP + Sulfate <=> Orthophosphate + Adenylyl sulfate (R00530, EC 2.7.7.5). Catalysed by sulfate adenylyltransferase (ADP) / ATP adenylyltransferase: CJ010_09390.
3'-Phosphoadenylyl sulfate => Adenylyl sulfate. 3'-Phosphoadenylyl sulfate + H2O <=> Adenylyl sulfate + Orthophosphate (R00508, EC 3.1.3.7). Catalysed by 3'(2'), 5'-bisphosphate nucleotidase: cysQ (CJ010_21685).
O-Succinyl-L-homoserine + Hydrogen sulfide => Succinate + L-Homocysteine. O-Succinyl-L-homoserine + Hydrogen sulfide <=> L-Homocysteine + Succinate (R01288, EC 2.5.1.-). Catalysed by O-succinylhomoserine sulfhydrylase: CJ010_06370.
Sulfite => Sulfate. Sulfite + Quinone + H2O <=> Sulfate + Hydroquinone (R11487, EC 1.8.5.6). Catalysed by sulfite dehydrogenase (quinone) subunit SoeB: CJ010_11610.
Thiosulfate => Sulfite. Thiosulfate + Cyanide ion <=> Sulfite + Thiocyanate (R01931, EC 2.8.1.1). Catalysed by thiosulfate/3-mercaptopyruvate sulfurtransferase: CJ010_11160, CJ010_17330.
L-Homoserine => O-Succinyl-L-homoserine. Succinyl-CoA + L-Homoserine <=> CoA + O-Succinyl-L-homoserine (R01777, EC 2.3.1.46). Catalysed by homoserine O-acetyltransferase/O-succinyltransferase: CJ010_24895.
Alkanesulfonate => Sulfite. Alkanesulfonate + Reduced FMN + Oxygen <=> Aldehyde + FMN + Sulfite + H2O (R07210, EC 1.14.14.5). Catalysed by alkanesulfonate monooxygenase: ssuD (CJ010_14980), CJ010_11095.
Methanesulfonic acid => Sulfite. Methanesulfonic acid + NADH + H+ + Oxygen <=> Formaldehyde + NAD+ + Sulfite + H2O (R09513, EC 1.14.13.111). Catalysed by toluene monooxygenase system ferredoxin subunit: CJ010_11510, CJ010_16420; toluene monooxygenase electron transfer component: CJ010_11495.
Methanesulfonic acid => Sulfite. Methanesulfonic acid + Reduced FMN + Oxygen <=> FMN + Sulfite + H2O + Formaldehyde (R10206, EC 1.14.14.34, 1.14.14.5). Catalysed by alkanesulfonate monooxygenase: ssuD, CJ010_11095.

[Other genes on the map]
CJ010_08390: thiosulfate transporter subunit [K02048]
CJ010_14445: sulfate transporter subunit [K23163]
CJ010_11205: sulfate transporter subunit [K23163]
cysT (CJ010_08385): sulfate ABC transporter permease subunit CysT [K02046]
cysW (CJ010_08380): sulfate ABC transporter permease subunit CysW [K02047]
CJ010_08375: sulfate ABC transporter ATP-binding protein [K02045; EC 7.3.2.3]
CJ010_14975: aliphatic sulfonate ABC transporter substrate-binding protein [K15553]
CJ010_14985: sulfonate ABC transporter substrate-binding protein [K15553]
CJ010_21985: ABC transporter substrate-binding protein [K15553]
ssuC (CJ010_14970): alkanesulfonate transporter permease subunit [K15554]
CJ010_21980: ABC transporter permease [K15554]
CJ010_14965: hypothetical protein [K15555; EC 7.6.2.14]
CJ010_21975: sulfonate ABC transporter ATP-binding protein [K15555; EC 7.6.2.14]

The pathway described above: Sulfur metabolism - Azoarcus sp. DD4
KEGG pathway azr00920
Class: Metabolism > Energy metabolism

[Modules complete in this genome]
Cysteine biosynthesis, serine => cysteine (M00021)
Sulfur oxidation, SOX system, thiosulfate => sulfate (M00595)
Sulfide oxidation, sulfide => sulfur (M00985)
